Exopolysaccharide biosynthesis - Alloalcanivorax xenomutans
KEGG pathway axe00543
Organism: Alloalcanivorax xenomutans (Prokaryotes > Bacteria > other Gammaproteobacteria > Alloalcanivorax)
The steps and any description are KEGG's general ones. This genome's genes are matched to them by orthology.
Class: Metabolism > Glycan biosynthesis and metabolism

Genes
P40_17190: serine acetyltransferase [K00640; EC 2.3.1.30]
P40_03030: pyruvyltransferase [K13665]
